# Tyrosine metabolism - Mycolicibacterium diernhoferi
KEGG pathway mdf00350
Organism: Mycolicibacterium diernhoferi (Prokaryotes > Bacteria > Actinomycetota > Mycolicibacterium)
Genes are placed on KEGG's reference pathway by orthology. The organism may not use every step.
Class: Metabolism > Amino acid metabolism

[Reactions]
- L-Tyrosine <=> 3-(4-Hydroxyphenyl)pyruvate. L-Tyrosine + 2-Oxoglutarate <=> 3-(4-Hydroxyphenyl)pyruvate + L-Glutamate (R00734, EC 2.6.1.9). Catalysed by histidinol-phosphate aminotransferase: K0O62_00290, K0O62_06230, K0O62_14155, cobC (K0O62_18140), hisC (K0O62_27445).
- Homogentisate => 4-Maleylacetoacetate. Homogentisate + Oxygen <=> 4-Maleylacetoacetate (R02519, EC 1.13.11.5). Catalysed by homogentisate 1,2-dioxygenase: K0O62_09025.
- 3,4-Dihydroxyphenylacetate => Homovanillate. S-Adenosyl-L-methionine + 3,4-Dihydroxyphenylacetate <=> S-Adenosyl-L-homocysteine + Homovanillate (R03304, EC 2.1.1.6). Catalysed by catechol O-methyltransferase: K0O62_00280, K0O62_16920.
- Tyramine => 4-Hydroxyphenylacetaldehyde. Tyramine + H2O + Oxygen <=> 4-Hydroxyphenylacetaldehyde + Ammonia + Hydrogen peroxide (R02382, EC 1.4.3.21, 1.4.3.4). Catalysed by monoamine oxidase: K0O62_08865; primary-amine oxidase: K0O62_11465, K0O62_14655.
- 4-Hydroxyphenylacetate => 3,4-Dihydroxyphenylacetate. 4-Hydroxyphenylacetate + Oxygen + NADH + H+ <=> 3,4-Dihydroxyphenylacetate + NAD+ + H2O (R02698, EC 1.14.14.9). Catalysed by 4-hydroxyphenylacetate 3-monooxygenase: K0O62_16240.
- 4-Hydroxyphenylacetaldehyde => 4-Hydroxyphenylethanol. 4-Hydroxyphenylethanol + NAD+ <=> 4-Hydroxyphenylacetaldehyde + NADH + H+ (R04304, EC 1.1.1.90). Catalysed by aryl-alcohol dehydrogenase: K0O62_08855.
- Succinate semialdehyde => Succinate. Succinate semialdehyde + NAD+ + H2O <=> Succinate + NADH + H+ (R00713, EC 1.2.1.16). Catalysed by succinate-semialdehyde dehydrogenase / glutarate-semialdehyde dehydrogenase: K0O62_00570, K0O62_02290, K0O62_08630, K0O62_23710.
- Succinate semialdehyde => Succinate. Succinate semialdehyde + NADP+ + H2O <=> Succinate + NADPH + H+ (R00714, EC 1.2.1.16, 1.2.1.79). Catalysed by succinate-semialdehyde dehydrogenase / glutarate-semialdehyde dehydrogenase: K0O62_00570, K0O62_02290, K0O62_08630, K0O62_23710.
- Dopamine => 3,4-Dihydroxyphenylacetaldehyde. Dopamine + H2O + Oxygen <=> 3,4-Dihydroxyphenylacetaldehyde + Ammonia + Hydrogen peroxide (R04300, EC 1.4.3.21, 1.4.3.4). Catalysed by monoamine oxidase: K0O62_08865; primary-amine oxidase: K0O62_11465, K0O62_14655.
- Dopamine => 3-Methoxytyramine. S-Adenosyl-L-methionine + Dopamine <=> S-Adenosyl-L-homocysteine + 3-Methoxytyramine (R04301, EC 2.1.1.6). Catalysed by catechol O-methyltransferase: K0O62_00280, K0O62_16920.
- 3-Methoxytyramine => 3-Methoxy-4-hydroxyphenylacetaldehyde. 3-Methoxytyramine + H2O + Oxygen <=> 3-Methoxy-4-hydroxyphenylacetaldehyde + Hydrogen peroxide + Ammonia (R04890, EC 1.4.3.4). Catalysed by monoamine oxidase: K0O62_08865.
- L-Noradrenaline => 3,4-Dihydroxymandelaldehyde. L-Noradrenaline + H2O + Oxygen <=> 3,4-Dihydroxymandelaldehyde + Ammonia + Hydrogen peroxide (R02532, EC 1.4.3.4). Catalysed by monoamine oxidase: K0O62_08865.
- 3,4-Dihydroxymandelate <=> 3-Methoxy-4-hydroxymandelate. S-Adenosyl-L-methionine + 3,4-Dihydroxymandelate <=> S-Adenosyl-L-homocysteine + 3-Methoxy-4-hydroxymandelate (R04887, EC 2.1.1.6). Catalysed by catechol O-methyltransferase: K0O62_00280, K0O62_16920.
- L-Noradrenaline => L-Normetanephrine. S-Adenosyl-L-methionine + L-Noradrenaline <=> S-Adenosyl-L-homocysteine + L-Normetanephrine (R02534, EC 2.1.1.6). Catalysed by catechol O-methyltransferase: K0O62_00280, K0O62_16920.
- L-Normetanephrine => 3-Methoxy-4-hydroxyphenylglycolaldehyde. L-Normetanephrine + H2O + Oxygen <=> 3-Methoxy-4-hydroxyphenylglycolaldehyde + Ammonia + Hydrogen peroxide (R04893, EC 1.4.3.4). Catalysed by monoamine oxidase: K0O62_08865.
- L-Adrenaline => 3,4-Dihydroxymandelaldehyde. L-Adrenaline + H2O + Oxygen <=> 3,4-Dihydroxymandelaldehyde + Methylamine + Hydrogen peroxide (R02919, EC 1.4.3.4). Catalysed by monoamine oxidase: K0O62_08865.
- L-Adrenaline => L-Metanephrine. S-Adenosyl-L-methionine + L-Adrenaline <=> S-Adenosyl-L-homocysteine + L-Metanephrine (R02920, EC 2.1.1.6). Catalysed by catechol O-methyltransferase: K0O62_00280, K0O62_16920.
- L-Metanephrine => 3-Methoxy-4-hydroxyphenylglycolaldehyde. L-Metanephrine + H2O + Oxygen <=> 3-Methoxy-4-hydroxyphenylglycolaldehyde + Hydrogen peroxide + Methylamine (R04894, EC 1.4.3.4). Catalysed by monoamine oxidase: K0O62_08865.
- 3-Hydroxyphenylacetate => 3,4-Dihydroxyphenylacetate. 3-Hydroxyphenylacetate + Oxygen + NADH + H+ <=> 3,4-Dihydroxyphenylacetate + NAD+ + H2O (R03299, EC 1.14.14.9). Catalysed by 4-hydroxyphenylacetate 3-monooxygenase: K0O62_16240.
- 3,4-Dihydroxyphenylethyleneglycol <=> 3,4-Dihydroxymandelaldehyde. 3,4-Dihydroxyphenylethyleneglycol + NAD+ <=> 3,4-Dihydroxymandelaldehyde + NADH + H+ (R04880, EC 1.1.1.1). Catalysed by S-(hydroxymethyl)glutathione dehydrogenase / alcohol dehydrogenase: K0O62_01560, K0O62_25090; alcohol dehydrogenase, propanol-preferring: K0O62_06470, adhP (K0O62_06655).
- 3,4-Dihydroxyphenylethyleneglycol => 3-Methoxy-4-hydroxyphenylethyleneglycol. S-Adenosyl-L-methionine + 3,4-Dihydroxyphenylethyleneglycol <=> S-Adenosyl-L-homocysteine + 3-Methoxy-4-hydroxyphenylethyleneglycol (R04881, EC 2.1.1.6). Catalysed by catechol O-methyltransferase: K0O62_00280, K0O62_16920.
